Organism: Eucalyptus grandis
Source: MapMan bin assignment (PLAZA 5.0)

Component (7):
- Eucgr.L03388
- LOC104426305 (protein EDS1L)
- LOC104426306 (protein EDS1L)
- LOC104426307 (protein EDS1L)
- LOC104426309 (protein EDS1L)
- LOC104426311 (protein EDS1L)
- LOC108956299 (protein EDS1)

Component (8):
LOC104419299, LOC120288271, LOC104420657, LOC104419295, Eucgr.I01843, LOC104419298, LOC104419294, LOC104419304

MapMan bin: External stimuli response > pathogen > effector-triggered immunity (ETI) network > EDS1-PAD4/SAG101 signalling heterodimers
Identifier: 26.9.2.4
Parent bin: External stimuli response > pathogen > effector-triggered immunity (ETI) network
Child terms with annotated genes: External stimuli response > pathogen > effector-triggered immunity (ETI) network > EDS1-PAD4/SAG101 signalling heterodimers > component EDS1 (7); External stimuli response > pathogen > effector-triggered immunity (ETI) network > EDS1-PAD4/SAG101 signalling heterodimers > component SAG101 (8)
